# Enterobacter bugandensis CMCC(B)45301

Carbohydrate-active enzymes of this genome, by CAZy family (locus or protein name [GenBank protein]).
Taxonomy ID: 881260
Lineage: cellular organisms; Bacteria; Pseudomonadati; Pseudomonadota; Gammaproteobacteria; Enterobacterales; Enterobacteriaceae; Enterobacter
Glycoside Hydrolases (GH) in 69 proteins; GlycosylTransferases (GT) in 42 proteins; Carbohydrate Esterases (CE) in 6 proteins; Auxiliary Activitys (AA) in 2 proteins; Carbohydrate-Binding Modules (CBM) in 18 proteins

GH1 (6): M1V99_00810 [UQQ30886.1]; M1V99_16565 [UQQ29752.1]; M1V99_17720 [UQQ29962.1]; M1V99_18415 (BglA) [UQQ30092.1]; M1V99_14860 [UQQ29434.1]; M1V99_07450 [UQQ32110.1]
GH2 (2): M1V99_05740 [UQQ31802.1]; M1V99_11640 [UQQ28849.1]
GH3 (3): M1V99_15265 (BglX) [UQQ29511.1]; M1V99_09000 (NagZ) [UQQ32946.1]; M1V99_09640 [UQQ32522.1]
GH4 (3): M1V99_09415 [UQQ32481.1]; M1V99_16805 [UQQ29800.1]; M1V99_00630 [UQQ30853.1]
GH5 (1): M1V99_03310 [UQQ31345.1]
GH8 (1): M1V99_21245 (BcsZ) [UQQ33060.1]
GH13 (6): M1V99_11095 [UQQ32793.1]; M1V99_11545 (TreY) [UQQ32875.1]; M1V99_01380 [UQQ30993.1]; M1V99_12425 [UQQ28998.1]; M1V99_14005 (AmyA) [UQQ29288.1]; M1V99_03005 (TreC) [UQQ31289.1]
GH18 (1): M1V99_09255 [UQQ32451.1]
GH18+CBM12 (1): M1V99_05045 [UQQ31669.1]
GH18+CBM5+CBM5 (1): M1V99_07810 [UQQ32182.1]
GH19+CBM73 (1): M1V99_07820 [UQQ32184.1]
GH20 (1): M1V99_03025 [UQQ31292.1]
GH23 (7): M1V99_13250 (EmtA) [UQQ29153.1]; M1V99_03815 (SltY) [UQQ31440.1]; M1V99_07815 (IagB) [UQQ32183.1]; M1V99_16940 (MltF) [UQQ29827.1]; M1V99_00505 [UQQ28780.1]; M1V99_18750 (MltC) [UQQ33035.1]; M1V99_05035 [UQQ31667.1]
GH23+CBM50+CBM50 (1): M1V99_04855 (MltD) [UQQ31633.1]
GH24 (1): M1V99_21180 (fragment) [UQQ30604.1]
GH31 (3): M1V99_07475 [UQQ32115.1]; M1V99_00970 (YicI) [UQQ30914.1]; M1V99_22150 [UQQ30770.1]
GH32 (2): M1V99_11695 [UQQ28859.1]; M1V99_15155 [UQQ29490.1]
GH36 (1): M1V99_22020 [UQQ30744.1]
GH37 (2): M1V99_21165 [UQQ30601.1]; M1V99_13230 [UQQ29149.1]
GH38 (2): M1V99_02985 [UQQ31286.1]; M1V99_06980 (MngB) [UQQ32024.1]
GH43 (1): M1V99_04315 [UQQ31536.1]
GH43+CBM91 (1): M1V99_03105 [UQQ31306.1]
GH65 (1): M1V99_12390 [UQQ28991.1]
GH73 (2): M1V99_08865 (FlgJ) [UQQ32379.1]; M1V99_01385 [UQQ30994.1]
GH77 (1): M1V99_20840 (MalQ) [UQQ30543.1]
GH88 (1): M1V99_19050 [UQQ30213.1]
GH102 (1): M1V99_18115 (MltA) [UQQ30038.1]
GH103 (1): M1V99_17640 (MltB) [UQQ29946.1]
GH105 (1): M1V99_13675 [UQQ32991.1]
GH127 (1): M1V99_01315 [UQQ30981.1]
GH154 (1): M1V99_19060 [UQQ30215.1]
GH186 (2): M1V99_08710 (MdoG) [UQQ32348.1]; M1V99_11160 [UQQ32805.1]
GHnc (3): M1V99_14350 [UQQ29348.1]; M1V99_00660 [UQQ30859.1]; M1V99_08950 (YceG) [UQQ32396.1]
GT2 (13): M1V99_18875 (PgaC) [UQQ30178.1]; M1V99_15015 (WcaA) [UQQ29463.1]; M1V99_01165 [UQQ30952.1]; M1V99_14995 (WcaE) [UQQ29460.1]; M1V99_21255 (BcsA) [UQQ30617.1]; M1V99_08715 (MdoH) [UQQ32349.1]; M1V99_20980 [UQQ30568.1]; M1V99_01080 [UQQ30935.1]; M1V99_14885 [UQQ29439.1]; M1V99_11610 [UQQ32888.1]; M1V99_21055 (ArnC) [UQQ33056.1]; M1V99_01120 [UQQ30943.1]; M1V99_01090 [UQQ30937.1]
GT4 (5): M1V99_01160 [UQQ30951.1]; M1V99_01095 [UQQ30938.1]; M1V99_14970 (WcaI) [UQQ29456.1]; M1V99_14940 (WcaL) [UQQ29450.1]; M1V99_01100 [UQQ30939.1]
GT5 (1): M1V99_20880 (GlgA) [UQQ33053.1]
GT9 (3): M1V99_01130 (RfaC) [UQQ30945.1]; M1V99_01105 (RfaQ) [UQQ30940.1]; M1V99_01135 (RfaF) [UQQ30946.1]
GT17 (1): M1V99_13505 [UQQ32988.1]
GT19 (1): M1V99_04705 (LpxB) [UQQ31609.1]
GT20 (1): M1V99_13795 (OtsA) [UQQ29253.1]
GT26 (1): M1V99_21570 (RffM) [UQQ30666.1]
GT28 (1): M1V99_04215 (MurG) [UQQ31516.1]
GT30 (1): M1V99_01085 (WaaA) [UQQ30936.1]
GT35 (2): M1V99_20875 (GlgP) [UQQ30550.1]; M1V99_20845 (MalP) [UQQ30544.1]
GT51 (4): M1V99_04515 (MrcB) [UQQ31571.1]; M1V99_19940 (MtgA) [UQQ30377.1]; M1V99_20745 (MrcA) [UQQ30524.1]; M1V99_16790 (PbpC) [UQQ29797.1]
GT56 (1): M1V99_21580 [UQQ30668.1]
GT83 (1): M1V99_21040 (ArnT) [UQQ30579.1]
GT119 (2): M1V99_04210 (FtsW) [UQQ31515.1]; M1V99_06630 (MrdB) [UQQ31967.1]
GT120 (1): M1V99_21575 (WzyE) [UQQ30667.1]
GT121 (1): M1V99_01115 [UQQ30942.1]
GT130 (1): M1V99_14880 [UQQ29438.1]
GTnc (1): M1V99_15005 (WcaC) [UQQ29461.1]
CE4 (1): M1V99_08415 (PuuE) [UQQ32942.1]
CE4+GH153 (1): M1V99_18870 (PgaB) [UQQ30177.1]
CE8 (1): M1V99_07160 [UQQ32054.1]
CE9 (1): M1V99_06780 (NagA) [UQQ31988.1]
CE11 (1): M1V99_04245 (LpxC) [UQQ31522.1]
CEnc (1): M1V99_09420 (ChbG) [UQQ32482.1]
AA10+CBM5 (1): M1V99_04950 [UQQ31650.1]
AA10+CBM73 (1): M1V99_03030 (GbpA) [UQQ31293.1]
CBM5 (1): M1V99_04960 [UQQ31652.1]
CBM34+GH13 (1): M1V99_05430 (MalZ) [UQQ31742.1]
CBM48+GH13 (4): M1V99_20890 (GlgX) [UQQ30552.1]; M1V99_20895 (GlgB) [UQQ30553.1]; M1V99_11540 (GlgX) [UQQ32874.1]; M1V99_11550 (TreZ) [UQQ32876.1]
CBM50 (4): M1V99_17875 (NlpD) [UQQ29992.1]; M1V99_18350 [UQQ30080.1]; M1V99_13585 (MepM) [UQQ29213.1]; M1V99_19045 (LysM) [UQQ30212.1]
CBM50+CBM50 (1): M1V99_16145 [UQQ29680.1]